# Base excision repair - Caminibacter pacificus
KEGG pathway cpaf03410
Organism: Caminibacter pacificus (Prokaryotes > Bacteria > Campylobacterota > Caminibacter)
Derived from the reference map by orthology, which does not show that the pathway is active here.
Class: Genetic Information Processing > Replication and repair

Base excision repair (BER) is the predominant DNA damage repair pathway for the processing of small base lesions, derived from oxidation and alkylation damages. BER is normally defined as DNA repair initiated by lesion-specific DNA glycosylases and completed by either of the two sub-pathways: short-patch BER where only one nucleotide is replaced and long-patch BER where 2-13 nucleotides are replaced. Each sub-pathway of BER relies on the formation of protein complexes that assemble at the site of the DNA lesion and facilitate repair in a coordinated fashion. This process of complex formation appears to provide an increase in specificity and efficiency to the BER pathway, thereby facilitating the maintenance of genome integrity by preventing the accumulation of highly toxic repair intermediates.

## Genes
- nth (C6V80_07020): endonuclease III [K10773; EC 3.2.2.-, 4.2.99.18]
- C6V80_01745: uracil-DNA glycosylase [K21929; EC 3.2.2.27]
- C6V80_02170: uracil-DNA glycosylase [K21929; EC 3.2.2.27]
- xth (C6V80_05950): exodeoxyribonuclease III [K01142; EC 3.1.11.2]
- C6V80_05425: deoxyribonuclease IV [K01151; EC 3.1.21.2]
- C6V80_09920: DHH family phosphoesterase [K07462; EC 3.1.-.-]
- C6V80_01580: single-stranded-DNA-specific exonuclease RecJ [K07462; EC 3.1.-.-]
- ligA (C6V80_04100): NAD-dependent DNA ligase LigA [K01972; EC 6.5.1.2]
